L-phenylalanine degradation III in Corynebacterium pseudopelargi
Subsystem of Corynebacterium-Pseudopelargi (paromita98/RECONSTRUCTION-OF-GENOME-SCALE-METABOLIC-MODEL), a genome-scale metabolic model of Corynebacterium pseudopelargi. It holds 24 reactions and 2 genes.

1. L-Tryptophan:2-oxoglutarate aminotransferase, EC 2.6.1.1, 2.6.1.57, 2.6.1.27
   2-Oxoglutarate + L-Tryptophan ⇌ L-Glutamate + Indolepyruvate  (cytosol)
   KEGG R00684; MetaNetX MNXR104947

2. L-Phenylalanine:2-oxoglutarate aminotransferase, EC 2.6.1.1, 2.6.1.57, 2.6.1.27
   2-Oxoglutarate + L-Phenylalanine ⇌ L-Glutamate + Phenylpyruvate  (cytosol)
   MetaNetX MNXR102631

3. 5-Hydroxy-L-tryptophan:2-oxoglutarate aminotransferase, EC 2.6.1.1, 2.6.1.57, 2.6.1.27
   2-Oxoglutarate + 5-Hydroxy-L-tryptophan ⇌ L-Glutamate + 5-Hydroxyindolepyruvate  (cytosol)
   MetaNetX MNXR107675

4. L-phenylalanine:pyruvate aminotransferase, EC 2.6.1.58
   Pyruvate + L-Phenylalanine ⇌ L-Alanine + Phenylpyruvate  (cytosol)
   MetaNetX MNXR106646

5. L-tyrosine:pyruvate aminotransferase, EC 2.6.1.58
   Pyruvate + L-Tyrosine ⇌ L-Alanine + p-hydroxyphenylpyruvate  (cytosol)

6. phenylpyruvate carboxy-lyase (phenylacetaldehyde-forming), EC 4.1.1.43
   H+ + Phenylpyruvate → CO2 + alpha-Tolualdehyde  (cytosol)
   MetaNetX MNXR103152

7. Phenylethylalcohol:NAD+ oxidoreductase, EC 1.1.1.90
   NAD + 2-phenylethanol ⇌ H+ + NADH + alpha-Tolualdehyde  (cytosol)
   KEGG R02611; MetaNetX MNXR95722

8. 3-(indol-3-yl)pyruvate carboxy-lyase [(2-indol-3-yl)acetaldehyde-forming], EC 4.1.1.43
   H+ + Indolepyruvate → CO2 + Indoleacetaldehyde  (cytosol)
   KEGG R01974; MetaNetX MNXR100837

9. Ethanol:NAD+ oxidoreductase, EC 1.1.1.1
   NAD + Ethanol ⇌ H+ + NADH + Acetaldehyde  (cytosol)
   KEGG R00754; MetaNetX MNXR95725

10. Glycerol:NAD+ oxidoreductase, EC 1.1.1.21, 1.1.1.139
   NAD + Glycerol ⇌ H+ + NADH + D-Glyceraldehyde  (cytosol)
   Genes: NZ_CP033898_1_1696358_1695549
   KEGG R01036; MetaNetX MNXR95709

11. Retinol:NAD+ oxidoreductase, EC 1.1.1.105
   NAD + Retinol ⇌ H+ + NADH + Retinal  (cytosol)
   Genes: NZ_CP033898_1_7970_8752
   KEGG R02124; MetaNetX MNXR103439

12. Propane-1,3-diol:NAD+ 1-oxidoreductase, EC 1.1.1.1
   H+ + NADH + Propanal ⇌ NAD + Optal  (cytosol)
   KEGG R02377; MetaNetX MNXR95727

13. 4-Hydroxyphenylethanol:NAD+ oxidoreductase, EC 1.1.1.90
   NAD + Tyrosol ⇌ H+ + NADH + 4-Hydroxyphenylacetaldehyde  (cytosol)
   KEGG R04304; MetaNetX MNXR108795

14. rxn03282, EC 1.1.1.1
   NAD + 5beta-Cholestane-3alpha,7alpha,26-triol ⇌ H+ + NADH + 3alpha,7alpha-Dihydroxy-5beta-cholestan-26-al  (cytosol)
   KEGG R04805; MetaNetX MNXR109129

15. 3,4-Dihydroxyphenylethyleneglycol:NAD+ oxidoreductase, EC 1.1.1.1
   NAD + 3,4-Dihydroxyphenylethyleneglycol ⇌ H+ + NADH + 3,4-Dihydroxymandelaldehyde  (cytosol)
   KEGG R04880; MetaNetX MNXR94833

16. 3-Methylbutanol:NAD(P) oxidoreductase, EC 1.1.1.1
   NAD + Isoamyl alcohol ⇌ H+ + NADH + 3-Methylbutanal  (cytosol)
   MetaNetX MNXR95720

17. 1-hydroxymethylnaphthalene:NAD+ oxidoreductase, EC 1.1.1.1
   NAD + 1-Naphthalenemethanol ⇌ H+ + NADH + 1-Naphthaldehyde  (cytosol)
   KEGG R06917; MetaNetX MNXR110642

18. (2-naphthyl)methanol:NAD+ oxidoreductase, EC 1.1.1.1
   NAD + (2-Naphthyl)methanol ⇌ H+ + NADH + 2-Naphthaldehyde  (cytosol)
   KEGG R06927; MetaNetX MNXR110652

19. Trichloroethanol:NAD+ oxidoreductase, EC 1.1.1.1
   H+ + NADH + Chloral hydrate → H2O + NAD + Trichloroethanol  (cytosol)
   KEGG R07105; MetaNetX MNXR110813

20. alcophosphamide:NAD+ oxidoreductase, EC 1.1.1.1
   H+ + NADH + Aldophosphamide ⇌ NAD + Alcophosphamide  (cytosol)
   KEGG R08281; MetaNetX MNXR111836

21. 2-phenyl-1,3-propanediol monocarbamate:NAD+ oxidoreductase, EC 1.1.1.1
   NAD + 2-Phenyl-1,3-propanediol monocarbamate ⇌ H+ + NADH + 3-Carbamoyl-2-phenylpropionaldehyde  (cytosol)
   KEGG R08306; MetaNetX MNXR111858

22. 4-hydroxy-5-phenyltetrahydro-1,3-oxazin-2-one:NAD+ oxidoreductase, EC 1.1.1.1
   NAD + 4-Hydroxy-5-phenyltetrahydro-1,3-oxazin-2-one ⇌ H+ + NADH + 5-Phenyl-1,3-oxazinane-2,4-dione  (cytosol)
   KEGG R08310; MetaNetX MNXR111862

23. trans-3-Chloro-2-propene-1-ol:NAD+ oxidoreductase, EC 1.1.1.1
   NAD + trans-3-Chloro-2-propene-1-ol ⇌ H+ + NADH + 3-Chloroallyl aldehyde  (cytosol)
   KEGG R05233; MetaNetX MNXR109409

24. cis-3-Chloro-2-propene-1-ol:NAD+ oxidoreductase, EC 1.1.1.1
   NAD + cis-3-Chloro-2-propene-1-ol ⇌ H+ + NADH + cis-3-Chloroallyl aldehyde  (cytosol)
   KEGG R05234; MetaNetX MNXR109410